RNA processing > pre-mRNA splicing > spliceosome-associated non-snRNP MOS4-associated complex (MAC) > associated components > component ISY1/MAC8
Lotus japonicus, MapMan bin assignment (PLAZA 5.0)

Identifier: 16.2.5.2.4
Parent bin: RNA processing > pre-mRNA splicing > spliceosome-associated non-snRNP MOS4-associated complex (MAC) > associated components

Genes assigned to this bin (1):
- Lj3g0018695
